EMBL GEMs Rickettsia australis str Cutlack: Alternate Carbon Metabolism
Organism: Rickettsia australis str Cutlack
20 reactions and 10 genes.
The model file names no subsystems; reactions are grouped by the subsystem or pathway that their identifiers have in BiGG, VMH, KEGG or MetaCyc, so a group may be only a fragment of its pathway.

1. Arabinose-5-phosphate isomerase, EC 5.3.1.13
   D-Ribulose 5-phosphate <-> D-Arabinose 5-phosphate  (cytosol)
   Genes: WP_014412737.1

2. N-acetylmuramate 6-phosphate hydrolase, EC 4.2.1.126
   N-acetylmuramate 6-phosphate + H2O -> N-Acetyl-D-glucosamine 6-phosphate + D-Lactate  (cytosol)

3. N-acetylmannosamine 6-phosphate epimerase, EC 5.1.3.9
   N-Acetyl-D-mannosamine 6-phosphate <-> N-Acetyl-D-glucosamine 6-phosphate  (cytosol)

4. N-Acetylneuraminate lyase, EC 4.1.3.3
   N-Acetylneuraminate -> N-Acetyl-D-mannosamine + Pyruvate  (cytosol)

5. N-acetyl-D-mannosamine kinase, EC 2.7.1.60
   N-Acetyl-D-mannosamine + ATP -> N-Acetyl-D-mannosamine 6-phosphate + ADP + H+  (cytosol)

6. Methylisocitrate lyase, EC 4.1.3.30
   Methylisocitrate <-> Pyruvate + Succinate  (cytosol)

7. L-fucose isomerase, EC 5.3.1.3
   D Arabinose <-> D-Ribulose  (cytosol)
   Genes: WP_014412960.1

8. L-arabinose isomerase, EC 5.3.1.4
   L-Arabinose <-> L-Ribulose  (cytosol)

9. L-ribulokinase (L-ribulose), EC 2.7.1.16
   ATP + L-Ribulose -> ADP + H+ + L-Ribulose 5-phosphate  (cytosol)

10. L-ribulose-phosphate 4-epimerase, EC 5.1.3.4
   L-Ribulose 5-phosphate <-> D-Xylulose 5-phosphate  (cytosol)
   Genes: WP_014412724.1

11. 3,5-cyclic-nucleotide phosphodiesterase
   H2O + Cyclic diguanosine monophosphate -> H+ + 5-Phosphoguanylyl(3->5)guanosine  (cytosol)
   Genes: WP_014412109.1 or WP_014412593.1 or WP_014413028.1

12. Glycerol-3-phosphate dehydrogenase (NADP), EC 1.1.1.94
   Glycerol 3-phosphate + NADP+ <-> Dihydroxyacetone phosphate + H+ + NADPH  (cytosol)
   Genes: WP_014412777.1

13. Methylmalonyl-CoA decarboxylase, EC 4.1.1.9
   H+ + (S)-Methylmalonyl-CoA -> CO2 + Propanoyl-CoA  (cytosol)

14. 2-methylcitrate synthase, EC 2.3.3.5
   H2O + Oxaloacetate + Propanoyl-CoA -> 2-Methylcitrate + CoA + H+  (cytosol)

15. 2-methylcitrate dehydratase, EC 4.2.1.79
   2-Methylcitrate -> Cis-2-Methylaconitate + H2O  (cytosol)

16. 2-methylisocitrate dehydratase, EC 4.2.1.99
   Cis-2-Methylaconitate + H2O <-> Methylisocitrate  (cytosol)
   Genes: WP_014412267.1

17. Phosphoglucomutase, EC 5.4.2.5
   D-Glucose 1-phosphate <-> D-Glucose 6-phosphate  (cytosol)

18. Phosphomannomutase, EC 5.4.2.8
   D-Mannose 1-phosphate <-> D-Mannose 6-phosphate  (cytosol)
   Genes: WP_014412741.1

19. UDPglucose 4-epimerase, EC 5.1.3.2
   UDPglucose <-> UDPgalactose  (cytosol)
   Genes: WP_014412912.1

20. 4-methyl-2-oxopentaoate dehydrogenase (ferredoxin)
   4-Methyl-2-oxopentanoate + CoA + Ferredoxin (oxidized form 4:2) <-> CO2 + H+ + Isovaleryl-CoA + Ferredoxin (reduced form 4:2)  (cytosol)

Genes: WP_014412737.1, WP_014412960.1, WP_014412109.1, WP_014412593.1, WP_014413028.1, WP_014412777.1, WP_014412267.1, WP_014412741.1, WP_014412724.1, WP_014412912.1